Selenocompound metabolism - Lactococcus cremoris subsp. cremoris KW2
KEGG pathway llw00450
Organism: Lactococcus cremoris subsp. cremoris KW2 (Prokaryotes > Bacteria > Bacilli > Lactococcus)
The steps and any description are KEGG's general ones. This genome's genes are matched to them by orthology.
Class: Metabolism > Metabolism of other amino acids

Reactions
* L-Selenocysteine => L-Alanine + Hydrogen selenide. L-Selenocysteine + Reduced acceptor <=> Hydrogen selenide + L-Alanine + Acceptor (R03599, EC 4.4.1.16). Catalysed by cysteine desulfurase / selenocysteine lyase: sufS (kw2_1845).
* L-Selenocysteine => L-Selenocystathionine. O-Phosphorylhomoserine + L-Selenocysteine <=> L-Selenocystathionine + Orthophosphate (R04944, EC 2.5.1.48). Catalysed by cystathionine gamma-synthase: kw2_1988.
* L-Selenocystathionine => Selenohomocysteine. L-Selenocystathionine + H2O <=> Selenohomocysteine + Ammonia + Pyruvate (R04941, EC 4.4.1.13). Catalysed by cysteine-S-conjugate beta-lyase: kw2_0731; cysteine-S-conjugate beta-lyase: kw2_1987.
* Selenohomocysteine => L-Selenomethionine. Selenohomocysteine + 5-Methyltetrahydropteroyltri-L-glutamate <=> L-Selenomethionine + Tetrahydropteroyltri-L-glutamate (R09365, EC 2.1.1.14). Catalysed by 5-methyltetrahydropteroyltriglutamate--homocysteine methyltransferase: metE (kw2_1208).
* L-Selenomethionine => Selenomethionyl-tRNA(Met). ATP + L-Selenomethionine + tRNA(Met) <=> AMP + Diphosphate + Selenomethionyl-tRNA(Met) (R04773, EC 6.1.1.10). Catalysed by methionyl-tRNA synthetase: metG (kw2_0742).
* L-Selenocysteine => L-Selenocystathionine. O-Succinyl-L-homoserine + L-Selenocysteine <=> L-Selenocystathionine + Succinate (R04946, EC 2.5.1.48). Catalysed by cystathionine gamma-synthase: kw2_1988.
* Selenite => Hydrogen selenide. Hydrogen selenide + 3 NADP+ + 3 H2O <=> Selenite + 3 NADPH + 5 H+ (R03596, EC 1.8.1.9). Catalysed by thioredoxin reductase (NADPH): trxB1 (kw2_0935).
* Methylselenic acid => Methaneselenol. 2 NADPH + 2 H+ + Methylselenic acid <=> 2 NADP+ + 2 H2O + Methaneselenol (R09372, EC 1.8.1.9). Catalysed by thioredoxin reductase (NADPH): trxB1.
